Regulon: 676784650 targets
Species: Sisymbrium irio
Database: PlantRegMap
Method: promoter scan with the factor's binding motif, no further support

Genes with the motif in their promoter (314):
676696592, 676698038, 676698424, 676699302, 676699426, 676699796, 676700042, 676700250, 676700306, 676700690, 676700792, 676700814, 676701128, 676701238, 676701352, 676701452, 676701606, 676701912, 676701960, 676702058, 676702788, 676702994, 676703008, 676703394, 676703410,
676703526, 676703604, 676703930, 676704060, 676704146, 676704334, 676704516, 676704542, 676705546, 676705580, 676705952, 676705978, 676706034, 676706272, 676706406, 676706416, 676706758, 676706838, 676706878, 676707200, 676707224, 676707330, 676707708, 676707794, 676707972,
676708860, 676709020, 676709022, 676710008, 676710486, 676710488, 676710572, 676710880, 676710882, 676711536, 676711634, 676711862, 676712246, 676712474, 676712608, 676712702, 676713402, 676713528, 676713586, 676713618, 676713922, 676714110, 676714924, 676715838, 676716430,
676716584, 676717466, 676717774, 676718622, 676718924, 676719888, 676720612, 676720848, 676721308, 676721768, 676722306, 676722344, 676722492, 676722620, 676723736, 676723922, 676724040, 676724120, 676724400, 676724738, 676725188, 676725648, 676725938, 676726004, 676726632,
676727258, 676728198, 676728580, 676728680, 676728734, 676728942, 676729506, 676729668, 676730236, 676730488, 676730490, 676730538, 676730712, 676731720, 676732016, 676732218, 676732220, 676732230, 676732580, 676733414, 676733618, 676733658, 676733724, 676733850, 676734060,
676734158, 676734434, 676734448, 676735244, 676735620, 676735854, 676736054, 676736236, 676736410, 676736454, 676736584, 676736624, 676736724, 676737116, 676737552, 676737688, 676738142, 676738322, 676738338, 676738428, 676738494, 676738860, 676739180, 676740288, 676740480,
676741356, 676741468, 676741620, 676741792, 676741984, 676742012, 676742384, 676743816, 676744552, 676744996, 676745708, 676745890, 676746326, 676746880, 676746888, 676747334, 676747416, 676747890, 676748016, 676748552, 676749704, 676750880, 676750904, 676753238, 676753554,
676753622, 676753704, 676754510, 676754558, 676755000, 676755304, 676755746, 676755844, 676755846, 676756082, 676756386, 676756454, 676756826, 676756906, 676756988, 676757292, 676757828, 676757832, 676758276, 676758758, 676759534, 676759598, 676759824, 676759878, 676759956,
676759982, 676759984, 676760064, 676760152, 676760312, 676760456, 676760502, 676760544, 676760882, 676760896, 676761042, 676761148, 676761726, 676762362, 676762780, 676763600, 676763786, 676764000, 676765540, 676766148, 676766588, 676766716, 676767886, 676768088, 676768266,
676768490, 676768582, 676768596, 676769720, 676769808, 676770174, 676770282, 676770554, 676770684, 676770812, 676770988, 676771222, 676771420, 676771622, 676772308, 676772454, 676772952, 676773000, 676773030, 676773704, 676774186, 676774308, 676774456, 676774748, 676775092,
676775866, 676775996, 676776780, 676776820, 676776962, 676778216, 676778814, 676778916, 676779536, 676779710, 676780282, 676780498, 676780924, 676780998, 676782238, 676782268, 676782532, 676782850, 676783184, 676783206, 676783226, 676785146, 676785356, 676785466, 676785478,
676785622, 676785670, 676785686, 676785818, 676785854, 676785858, 676786702, 676786998, 676787000, 676787106, 676787504, 676787640, 676787774, 676787782, 676787834, 676787836, 676788382, 676788560, 676788616, 676789234, 676789592, 676790548, 676790556, 676790970, 676791592,
676791822, 676792056, 676792264, 676792468, 676792470, 676792512, 676793396, 676793446, 676793592, 676793794, 676793860, 676794382, 676794438, 676794998
